Organism: Caldovatus sediminis. Proteins placed by automatic annotation (unreviewed entries).

Sub-pathway: ADP-L-glycero-beta-D-manno-heptose from D-glycero-beta-D-manno-heptose 7-phosphate
Step 3 of 4: D-glycero-beta-D-manno-heptose 1-phosphate adenylyltransferase (EC 2.7.7.70); D-glycero-beta-D-manno-heptose-7-phosphate kinase (EC 2.7.1.167). Genes: hldE (GCM10010964_41040, A0A8J2ZF67)
  D-glycero-beta-D-manno-heptose 1-phosphate + ATP + H(+) = ADP-D-glycero-beta-D-manno-heptose + diphosphate [RHEA:27465]
  D-glycero-beta-D-manno-heptose 7-phosphate + ATP = D-glycero-beta-D-manno-heptose 1,7-bisphosphate + ADP + H(+) [RHEA:27473]
Step 4 of 4: ADP-glyceromanno-heptose 6-epimerase (EC 5.1.3.20). Genes: rfaD (GCM10010964_20130, A0A8J2ZBJ9)
  ADP-D-glycero-beta-D-manno-heptose = ADP-L-glycero-beta-D-manno-heptose [RHEA:17577]

Pathway: ADP-L-glycero-beta-D-manno-heptose biosynthesis (nucleotide-sugar biosynthesis) in Caldovatus sediminis.
